L-rhamnose metabolism in Paracoccus liaowanqingii

Class: Carbohydrate metabolism. Proteins placed by automatic annotation (unreviewed entries).

Member: L-rhamnose mutarotase (EC 5.1.3.32). Genes: rhaM (E4L95_06320, A0A4Z1CQ42)
  alpha-L-rhamnose = beta-L-rhamnose [RHEA:25584]
